Nitrate reduction (assimilation) in Aquimarina spongiae

Class: Nitrogen metabolism. Proteins placed by automatic annotation (unreviewed entries).

Other members. Genes: SAMN04488508_105129 (A0A1M6G802)
